Pathway: Carbon fixation in photosynthetic organisms - Polynucleobacter sp. SHI2
KEGG pathway poly00710
Organism: Polynucleobacter sp. SHI2 (Prokaryotes > Bacteria > Betaproteobacteria > Polynucleobacter)
Projected from a reference pathway through KEGG orthologs, so not all of it need apply to this organism.
Class: Metabolism > Energy metabolism

Reductive pentose phosphate cycle (Calvin cycle) (module M00165, partly present)
1. CO2 + D-Ribulose 1,5-bisphosphate => 3-Phospho-D-glycerate. Reaction R00024. No gene is listed for this step.
2. 3-Phospho-D-glycerate => 3-Phospho-D-glyceroyl phosphate. ATP + 3-Phospho-D-glycerate <=> ADP + 3-Phospho-D-glyceroyl phosphate (R01512, EC 2.7.2.3). Catalysed by phosphoglycerate kinase: pgk (PSHI2_20910).
3. 3-Phospho-D-glyceroyl phosphate => D-Glyceraldehyde 3-phosphate. D-Glyceraldehyde 3-phosphate + Orthophosphate + NAD+ <=> 3-Phospho-D-glyceroyl phosphate + NADH + H+ (R01061, EC 1.2.1.12). Catalysed by glyceraldehyde 3-phosphate dehydrogenase (phosphorylating): gapA (PSHI2_02420).
4. D-Glyceraldehyde 3-phosphate <=> Glycerone phosphate (R01015, EC 5.3.1.1). Catalysed by triosephosphate isomerase (TIM): tpiA (PSHI2_06430).
5. D-Glyceraldehyde 3-phosphate + Glycerone phosphate => D-Fructose 1,6-bisphosphate. D-Fructose 1,6-bisphosphate <=> Glycerone phosphate + D-Glyceraldehyde 3-phosphate (R01068, EC 4.1.2.13). Catalysed by fructose-bisphosphate aldolase, class II: cbbA (PSHI2_20890).
6. D-Fructose 1,6-bisphosphate => D-Fructose 6-phosphate. D-Fructose 1,6-bisphosphate + H2O <=> D-Fructose 6-phosphate + Orthophosphate (R00762, EC 3.1.3.11). Catalysed by fructose-1,6-bisphosphatase I: fbp (PSHI2_06080).
7. D-Fructose 6-phosphate + D-Glyceraldehyde 3-phosphate <=> D-Erythrose 4-phosphate + D-Xylulose 5-phosphate (R01067, EC 2.2.1.1). Catalysed by transketolase: tktA (PSHI2_02410).
8. D-Erythrose 4-phosphate + Glycerone phosphate => Sedoheptulose 1,7-bisphosphate. Sedoheptulose 1,7-bisphosphate <=> Glycerone phosphate + D-Erythrose 4-phosphate (R01829, EC 4.1.2.13). Catalysed by fructose-bisphosphate aldolase, class II: cbbA.
9. From the product of step 7: D-Erythrose 4-phosphate + D-Fructose 6-phosphate => Sedoheptulose 7-phosphate + D-Glyceraldehyde 3-phosphate. Sedoheptulose 7-phosphate + D-Glyceraldehyde 3-phosphate <=> D-Erythrose 4-phosphate + D-Fructose 6-phosphate (R08575, EC 2.2.1.2). Catalysed by transaldolase: tal (PSHI2_10040).
10. From the product of step 8: Sedoheptulose 1,7-bisphosphate => Sedoheptulose 7-phosphate. Reaction R01845. No gene is listed for this step.
11. Sedoheptulose 7-phosphate + D-Glyceraldehyde 3-phosphate <=> D-Ribose 5-phosphate + D-Xylulose 5-phosphate (R01641, EC 2.2.1.1). Catalysed by transketolase: tktA.
12. D-Ribose 5-phosphate <=> D-Ribulose 5-phosphate (R01056, EC 5.3.1.6). Catalysed by ribose 5-phosphate isomerase A: rpiA (PSHI2_10050).
13. From the product of step 11: D-Xylulose 5-phosphate => D-Ribulose 5-phosphate. D-Ribulose 5-phosphate <=> D-Xylulose 5-phosphate (R01529, EC 5.1.3.1). Catalysed by ribulose-phosphate 3-epimerase: PSHI2_01640.
14. D-Ribulose 5-phosphate => D-Ribulose 1,5-bisphosphate. Reaction R01523. No gene is listed for this step.

Further reactions
* Oxaloacetate => (S)-Malate. (S)-Malate + NAD+ <=> Oxaloacetate + NADH + H+ (R00342, EC 1.1.1.37). Catalysed by malate dehydrogenase: mdH (PSHI2_12910).
* (S)-Malate <=> Pyruvate + CO2. (S)-Malate + NADP+ <=> Pyruvate + CO2 + NADPH + H+ (R00216, EC 1.1.1.40). Catalysed by malate dehydrogenase (oxaloacetate-decarboxylating)(NADP+): maeB1 (PSHI2_02380).
